Organism: Novosphingobium marinum. Proteins placed by automatic annotation (unreviewed entries).

Sub-pathway: XMP from IMP
Step 1 of 1: IMP dehydrogenase (EC 1.1.1.205). Genes: guaB (FHS75_000227, A0A7Z0BU46)
  IMP + NAD(+) + H2O = XMP + NADH + H(+) [RHEA:11708]

Pathway: XMP biosynthesis via de novo pathway (purine metabolism) in Novosphingobium marinum.
